A KEGG organism pathway
Organism: Pseudomonas promysalinigenes (Prokaryotes > Bacteria > other Gammaproteobacteria > Pseudomonas)
Genes are placed on KEGG's reference pathway by orthology. The organism may not use every step.
Only part of this genome's gene assignments is listed here.

## Reactions
- Malonyl-CoA + Acyl-carrier protein => Malonyl-[acyl-carrier protein]. Malonyl-CoA + Acyl-carrier protein <=> CoA + Malonyl-[acyl-carrier protein] (R01626, EC 2.3.1.39). Catalysed by [acyl-carrier-protein] S-malonyltransferase: fabD (HU725_006965).

The pathway described above: Mycolic acid biosynthesis - Pseudomonas promysalinigenes
KEGG pathway pprg00074
Class: Metabolism > Lipid metabolism
